Organism: Nelumbo nucifera

Inferred computationally, by protein orthology, from the curated rice pathway; names of forms and residue numbers follow that pathway's proteins.

Steps, following the curated links (steps without a link are placed after those that make their inputs):

(1) 4,4-dimethyl-5alpha-cholesta-8,24-dien-3-beta-ol+NAD(P)H+O2->4alpha-hydroxymethyl-4beta-methyl-5alpha-cholesta-8,24-dien-3beta-ol+NAD(P)++H2O
Equation: 4,4-dimethyl-5alpha-cholesta-8,24-dien-3-beta-ol + NAD(P)H + O2 -> 4alpha-hydroxymethyl-4beta-methyl-5alpha-cholesta-8,24-dien-3beta-ol + NAD(P)+ + H2O
Compartment: cytosol
Where:
  NAD(P)H = any of NADH, NADPH
  NAD(P)+ = any of NAD+, NADP+
Leads to: step 2

(2) 4alpha-hydroxymethyl-4beta-methyl-5alpha-cholesta-8,24-dien-3beta-ol+NAD(P)H+O2->4alpha-formyl-4beta-methyl-5alpha-cholesta-8,24-dien-3beta-ol+NAD(P)++H2O
Equation: 4alpha-hydroxymethyl-4beta-methyl-5alpha-cholesta-8,24-dien-3beta-ol + O2 + NAD(P)H -> 4alpha-formyl-4beta-methyl-5alpha-cholesta-8,24-dien-3beta-ol + NAD(P)+ + 2 H2O
Compartment: cytosol
Leads to: step 3

(3) 4alpha-formyl-4beta-methyl-5alpha-cholesta-8,24-dien-3beta-ol+NAD(P)H+O2->4alpha-carboxy-4beta-methyl-5alpha-cholesta-8,24-dien-3beta-ol+NAD(P)++H2O
Equation: 4alpha-formyl-4beta-methyl-5alpha-cholesta-8,24-dien-3beta-ol + NAD(P)H + O2 -> 4alpha-carboxy-4beta-methyl-5alpha-cholesta-8,24-dien-3beta-ol + NAD(P)+ + H2O
Compartment: cytosol
Catalyst: Homologues of fatty acid hydroxylase (LOC_OS11G48020.1), C-4 methylsterol oxidase activity (EC 1.14.18.9)
Where:
  Homologues of fatty acid hydroxylase (LOC_OS11G48020.1) = any of NNU_03666-RA, NNU_18706-RA

(4) 4-alpha-methyl zymosterol+NAD(P)H+O2->4alpha-hydroxymethyl-5alpha-cholesta-8,24-dien-3beta-ol+NAD(P)++H2O
Equation: 4-alpha-methyl zymosterol + NAD(P)H + O2 -> 4alpha-hydroxymethyl-5alpha-cholesta-8,24-dien-3beta-ol + NAD(P)+ + H2O
Compartment: cytosol
Leads to: step 5

(5) 4alpha-hydroxymethyl-5alpha-cholesta-8,24-dien-3beta-ol+NAD(P)H+O2->4alpha-formyl-5alpha-cholesta-8,24-dien-3beta-ol+NAD(P)++H2O
Equation: 4alpha-hydroxymethyl-5alpha-cholesta-8,24-dien-3beta-ol + NAD(P)H + O2 -> 4alpha-formyl-5alpha-cholesta-8,24-dien-3beta-ol + NAD(P)+ + 2 H2O
Compartment: cytosol
Leads to: step 6

(6) 4alpha-formyl-5alpha-cholesta-8,24-dien-3beta-ol+NAD(P)H+O2->4alpha-carboxy-5alpha-cholesta-8,24-dien-3beta-ol+NAD(P)++H2O
Equation: 4alpha-formyl-5alpha-cholesta-8,24-dien-3beta-ol + NAD(P)H + O2 -> 4alpha-carboxy-5alpha-cholesta-8,24-dien-3beta-ol + NAD(P)+ + H2O
Compartment: cytosol

(7) Farnesyl-diphosphate farnesyltransferase
Equation: FAPP -> PPi + PSQPP
Compartment: cytosol
Catalyst: NNU_23358-RA, obsolete farnesyl-diphosphate farnesyltransferase activity (EC 2.5.1.21)
Where:
  FAPP = 2-trans,6-trans-farnesyl diphosphate(3-)
  PSQPP = presqualene diphosphate
Leads to: step 8

(8) presqualene diphosphate+NAD(P)H->squalene+NAD(P)++diphosphate
Equation: PSQPP + NAD(P)H -> SQNE + NAD(P)+ + PPi
Compartment: cytosol
Catalyst: NNU_23358-RA, obsolete farnesyl-diphosphate farnesyltransferase activity (EC 2.5.1.21)
Where:
  SQNE = squalene

(9) zymosterol->5alpha-cholesta-7,24-dien-3beta-ol
Equation: ZSOL -> 5alpha-cholesta-7,24-dien-3beta-ol
Compartment: cytosol
Catalyst: Homologues of 3-beta-hydroxysteroid-Delta-isomerase (LOC_OS01G01369.1), cholestenol delta-isomerase activity (EC 5.3.3.5)
Where:
  ZSOL = zymosterol
  Homologues of 3-beta-hydroxysteroid-Delta-isomerase (LOC_OS01G01369.1) = any of NNU_22358-RA, NNU_01883-RA

Participating genes (5): NNU_01883-RA, NNU_03666-RA, NNU_18706-RA, NNU_22358-RA, NNU_23358-RA

Name of the pathway: Cholesterol biosynthesis I
Plant Reactome R-NNU-1119559; GO: obsolete cholesterol biosynthetic process via lathosterol (GO:0033490)

Part of: Fatty acid and lipid metabolism